AGORA2 Tannerella forsythia ATCC 43037: Purine synthesis
Organism: Tannerella forsythia ATCC 43037
10 reactions and 8 genes.

1. adenylsuccinate lyase, EC 4.3.2.2
   N6-(1,2-Dicarboxyethyl)-AMP <=> AMP + Fumarate  (cytosol)
   Genes: 203275.8.peg.104

2. adenylosuccinate lyase, EC 4.3.2.2
   (S)-2-[5-Amino-1-(5-phospho-D-ribosyl)imidazole-4-carboxamido]succinate <=> 5-Amino-1-(5-Phospho-D-ribosyl)imidazole-4-carboxamide + Fumarate  (cytosol)
   Genes: 203275.8.peg.104

3. Phosphoribosylaminoimidazolecarboxamide Formyltransferase, EC 2.1.2.3
   10-Formyltetrahydrofolate + 5-Amino-1-(5-Phospho-D-ribosyl)imidazole-4-carboxamide <=> 5-Formamido-1-(5-phospho-D-ribosyl)imidazole-4-carboxamide + 5,6,7,8-Tetrahydrofolate  (cytosol)
   Genes: 203275.8.2896_12.peg

4. IMP Cyclohydrolase, EC 2.1.2.3, 3.5.4.10
   H2O + IMP <=> 5-Formamido-1-(5-phospho-D-ribosyl)imidazole-4-carboxamide  (cytosol)
   Genes: 203275.8.2896_12.peg

5. Glutamine Phosphoribosyldiphosphate Amidotransferase, EC 2.4.2.14
   L-glutamine + H2O + 5-Phospho-alpha-D-ribose 1-diphosphate => L-glutamate + Diphosphate + 5-Phospho-beta-D-ribosylamine  (cytosol)
   Genes: 203275.8.2385.peg

6. phosphoribosylglycinamide synthetase, EC 6.3.4.13
   ATP + Glycine + 5-Phospho-beta-D-ribosylamine => ADP + N1-(5-Phospho-D-ribosyl)glycinamide + H+ + phosphate  (cytosol)
   Genes: 203275.8.1063.peg

7. phosphoribosylglycinamide formyltransferase, irreversible, EC 2.1.2.2
   10-Formyltetrahydrofolate + N1-(5-Phospho-D-ribosyl)glycinamide => N2-Formyl-N1-(5-phospho-D-ribosyl)glycinamide + H+ + 5,6,7,8-Tetrahydrofolate  (cytosol)
   Genes: 203275.8.978_3.peg

8. Phosphoribosylformylglycinamidine Synthase, EC 6.3.5.3
   ATP + N2-Formyl-N1-(5-phospho-D-ribosyl)glycinamide + L-glutamine + H2O => ADP + 2-(Formamido)-N1-(5-phospho-D-ribosyl)acetamidine + L-glutamate + H+ + phosphate  (cytosol)
   Genes: 203275.8.1817_5_6.peg or 203275.8.1817_5_6.peg

9. phosphoribosylaminoimidazole synthase, EC 6.3.3.1
   ATP + 2-(Formamido)-N1-(5-phospho-D-ribosyl)acetamidine => ADP + 5-amino-1-(5-phospho-D-ribosyl)imidazole + 2 H+ + phosphate  (cytosol)
   Genes: 203275.8.1238_8.peg

10. phosphoribosylaminoimidazolesuccinocarboxamide synthase, EC 6.3.2.6
   5-amino-1-(5-phospho-D-ribosyl)imidazole-4-carboxylate + L-aspartate + ATP => (S)-2-[5-Amino-1-(5-phospho-D-ribosyl)imidazole-4-carboxamido]succinate + ADP + H+ + phosphate  (cytosol)
   Genes: 203275.8.2537_10.peg

Genes: 203275.8.peg.104, 203275.8.2896_12.peg, 203275.8.978_3.peg, 203275.8.2385.peg, 203275.8.1063.peg, 203275.8.1238_8.peg, 203275.8.2537_10.peg, 203275.8.1817_5_6.peg